A KEGG organism pathway
Organism: Gilvimarinus sp. DA14 (Prokaryotes > Bacteria > other Gammaproteobacteria > Gilvimarinus)
Derived from the reference map by orthology, which does not show that the pathway is active here.
Only part of this genome's gene assignments is listed here.

Reaction sequence 1 (genes listed for only part of it):
1. Palmitoyl-CoA => trans-Hexadec-2-enoyl-CoA. Palmitoyl-CoA + FAD <=> trans-Hexadec-2-enoyl-CoA + FADH2 (R01279, EC 1.3.99.-). Catalysed by acyl-CoA dehydrogenase: NHM04_11980.
2. trans-Hexadec-2-enoyl-CoA <=> (S)-3-Hydroxyhexadecanoyl-CoA. (S)-3-Hydroxyhexadecanoyl-CoA <=> trans-Hexadec-2-enoyl-CoA + H2O (R04738, EC 4.2.1.17). Catalysed by 3-hydroxyacyl-CoA dehydrogenase / enoyl-CoA hydratase / 3-hydroxybutyryl-CoA epimerase / enoyl-CoA isomerase: fadB (NHM04_01860).
3. (S)-3-Hydroxyhexadecanoyl-CoA <=> 3-Oxopalmitoyl-CoA. (S)-3-Hydroxyhexadecanoyl-CoA + NAD+ <=> 3-Oxopalmitoyl-CoA + NADH + H+ (R04737, EC 1.1.1.35). Catalysed by 3-hydroxyacyl-CoA dehydrogenase / enoyl-CoA hydratase / 3-hydroxybutyryl-CoA epimerase / enoyl-CoA isomerase: fadB.
4. 3-Oxopalmitoyl-CoA <=> Tetradecanoyl-CoA + Acetyl-CoA. Tetradecanoyl-CoA + Acetyl-CoA <=> CoA + 3-Oxopalmitoyl-CoA (R03991, EC 2.3.1.16). Catalysed by acetyl-CoA acyltransferase: fadA (NHM04_01865).
5. Tetradecanoyl-CoA => trans-Tetradec-2-enoyl-CoA. Tetradecanoyl-CoA + FAD <=> trans-Tetradec-2-enoyl-CoA + FADH2 (R03990, EC 1.3.99.-). Catalysed by acyl-CoA dehydrogenase: NHM04_11980.
6. trans-Tetradec-2-enoyl-CoA <=> (S)-3-Hydroxytetradecanoyl-CoA. (S)-3-Hydroxytetradecanoyl-CoA <=> trans-Tetradec-2-enoyl-CoA + H2O (R04740, EC 4.2.1.17). Catalysed by 3-hydroxyacyl-CoA dehydrogenase / enoyl-CoA hydratase / 3-hydroxybutyryl-CoA epimerase / enoyl-CoA isomerase: fadB.
7. (S)-3-Hydroxytetradecanoyl-CoA <=> 3-Oxotetradecanoyl-CoA. (S)-3-Hydroxytetradecanoyl-CoA + NAD+ <=> 3-Oxotetradecanoyl-CoA + NADH (R04739, EC 1.1.1.35). Catalysed by 3-hydroxyacyl-CoA dehydrogenase / enoyl-CoA hydratase / 3-hydroxybutyryl-CoA epimerase / enoyl-CoA isomerase: fadB.
8. 3-Oxotetradecanoyl-CoA <=> Lauroyl-CoA + Acetyl-CoA. Lauroyl-CoA + Acetyl-CoA <=> CoA + 3-Oxotetradecanoyl-CoA (R03858, EC 2.3.1.16). Catalysed by acetyl-CoA acyltransferase: fadA.
9. Lauroyl-CoA => 2-trans-Dodecenoyl-CoA. Lauroyl-CoA + FAD <=> 2-trans-Dodecenoyl-CoA + FADH2 (R03857, EC 1.3.99.-). Catalysed by acyl-CoA dehydrogenase: NHM04_11980.
10. 2-trans-Dodecenoyl-CoA <=> (S)-3-Hydroxydodecanoyl-CoA. (S)-3-Hydroxydodecanoyl-CoA <=> 2-trans-Dodecenoyl-CoA + H2O (R04170, EC 4.2.1.17). Catalysed by 3-hydroxyacyl-CoA dehydrogenase / enoyl-CoA hydratase / 3-hydroxybutyryl-CoA epimerase / enoyl-CoA isomerase: fadB.
11. (S)-3-Hydroxydodecanoyl-CoA <=> 3-Oxododecanoyl-CoA. (S)-3-Hydroxydodecanoyl-CoA + NAD+ <=> 3-Oxododecanoyl-CoA + NADH + H+ (R04741, EC 1.1.1.35). Catalysed by 3-hydroxyacyl-CoA dehydrogenase / enoyl-CoA hydratase / 3-hydroxybutyryl-CoA epimerase / enoyl-CoA isomerase: fadB.
12. 3-Oxododecanoyl-CoA <=> Decanoyl-CoA + Acetyl-CoA. Decanoyl-CoA + Acetyl-CoA <=> CoA + 3-Oxododecanoyl-CoA (R04742, EC 2.3.1.16). Catalysed by acetyl-CoA acyltransferase: fadA.
13. Decanoyl-CoA => trans-Dec-2-enoyl-CoA. Decanoyl-CoA + FAD <=> trans-Dec-2-enoyl-CoA + FADH2 (R04754, EC 1.3.99.-). Catalysed by acyl-CoA dehydrogenase: NHM04_11980.
14. trans-Dec-2-enoyl-CoA <=> (S)-Hydroxydecanoyl-CoA. (S)-Hydroxydecanoyl-CoA <=> trans-Dec-2-enoyl-CoA + H2O (R04744, EC 4.2.1.17). Catalysed by 3-hydroxyacyl-CoA dehydrogenase / enoyl-CoA hydratase / 3-hydroxybutyryl-CoA epimerase / enoyl-CoA isomerase: fadB.
15. (S)-Hydroxydecanoyl-CoA <=> 3-Oxodecanoyl-CoA. Reaction R04743.
16. 3-Oxodecanoyl-CoA <=> Octanoyl-CoA + Acetyl-CoA. Octanoyl-CoA + Acetyl-CoA <=> CoA + 3-Oxodecanoyl-CoA (R03778, EC 2.3.1.16). Catalysed by acetyl-CoA acyltransferase: fadA.
17. Octanoyl-CoA => trans-Oct-2-enoyl-CoA. Octanoyl-CoA + FAD <=> trans-Oct-2-enoyl-CoA + FADH2 (R03777, EC 1.3.99.-). Catalysed by acyl-CoA dehydrogenase: NHM04_11980.
18. trans-Oct-2-enoyl-CoA <=> (S)-3-Hydroxyoctanoyl-CoA. (S)-3-Hydroxyoctanoyl-CoA <=> trans-Oct-2-enoyl-CoA + H2O (R04746, EC 4.2.1.17). Catalysed by 3-hydroxyacyl-CoA dehydrogenase / enoyl-CoA hydratase / 3-hydroxybutyryl-CoA epimerase / enoyl-CoA isomerase: fadB.
19. (S)-3-Hydroxyoctanoyl-CoA <=> 3-Oxooctanoyl-CoA. (S)-3-Hydroxyoctanoyl-CoA + NAD+ <=> 3-Oxooctanoyl-CoA + NADH + H+ (R04745, EC 1.1.1.35). Catalysed by 3-hydroxyacyl-CoA dehydrogenase / enoyl-CoA hydratase / 3-hydroxybutyryl-CoA epimerase / enoyl-CoA isomerase: fadB.
20. 3-Oxooctanoyl-CoA <=> Hexanoyl-CoA + Acetyl-CoA. Hexanoyl-CoA + Acetyl-CoA <=> CoA + 3-Oxooctanoyl-CoA (R04747, EC 2.3.1.16). Catalysed by acetyl-CoA acyltransferase: fadA.
21. Hexanoyl-CoA => trans-Hex-2-enoyl-CoA. Hexanoyl-CoA + FAD <=> trans-Hex-2-enoyl-CoA + FADH2 (R04751, EC 1.3.99.-). Catalysed by acyl-CoA dehydrogenase: NHM04_11980.
22. trans-Hex-2-enoyl-CoA <=> (S)-Hydroxyhexanoyl-CoA. (S)-Hydroxyhexanoyl-CoA <=> trans-Hex-2-enoyl-CoA + H2O (R04749, EC 4.2.1.17). Catalysed by 3-hydroxyacyl-CoA dehydrogenase / enoyl-CoA hydratase / 3-hydroxybutyryl-CoA epimerase / enoyl-CoA isomerase: fadB.
23. (S)-Hydroxyhexanoyl-CoA <=> 3-Oxohexanoyl-CoA. (S)-Hydroxyhexanoyl-CoA + NAD+ <=> 3-Oxohexanoyl-CoA + NADH + H+ (R04748, EC 1.1.1.35). Catalysed by 3-hydroxyacyl-CoA dehydrogenase / enoyl-CoA hydratase / 3-hydroxybutyryl-CoA epimerase / enoyl-CoA isomerase: fadB.
24. 3-Oxohexanoyl-CoA <=> Butanoyl-CoA + Acetyl-CoA. Acetyl-CoA + Butanoyl-CoA <=> CoA + 3-Oxohexanoyl-CoA (R01177, EC 2.3.1.16, 2.3.1.9). Catalysed by acetyl-CoA C-acetyltransferase: NHM04_08035; acetyl-CoA acyltransferase: fadA.
25. Butanoyl-CoA => Crotonoyl-CoA. Butanoyl-CoA + FAD <=> FADH2 + Crotonoyl-CoA (R01175, EC 1.3.99.-). Catalysed by acyl-CoA dehydrogenase: NHM04_11980.
26. Crotonoyl-CoA <=> (S)-3-Hydroxybutanoyl-CoA. (S)-3-Hydroxybutanoyl-CoA <=> Crotonoyl-CoA + H2O (R03026, EC 4.2.1.17). Catalysed by 3-hydroxyacyl-CoA dehydrogenase / enoyl-CoA hydratase / 3-hydroxybutyryl-CoA epimerase / enoyl-CoA isomerase: fadB.
27. (S)-3-Hydroxybutanoyl-CoA <=> Acetoacetyl-CoA. (S)-3-Hydroxybutanoyl-CoA + NAD+ <=> Acetoacetyl-CoA + NADH + H+ (R01975, EC 1.1.1.35). Catalysed by 3-hydroxyacyl-CoA dehydrogenase / enoyl-CoA hydratase / 3-hydroxybutyryl-CoA epimerase / enoyl-CoA isomerase: fadB.
28. Acetoacetyl-CoA <=> Acetyl-CoA. 2 Acetyl-CoA <=> CoA + Acetoacetyl-CoA (R00238, EC 2.3.1.16, 2.3.1.9). Catalysed by acetyl-CoA C-acetyltransferase: NHM04_08035; acetyl-CoA acyltransferase: fadA.

Further reactions:
- Hexadecanoic acid <=> Palmitoyl-CoA. ATP + Hexadecanoic acid + CoA <=> AMP + Palmitoyl-CoA + Diphosphate (R01280, EC 6.2.1.3). Catalysed by long-chain-fatty-acid---CoA ligase: NHM04_17045.
- (S)-3-Hydroxybutanoyl-CoA <=> (R)-3-Hydroxybutanoyl-CoA (R03276, EC 5.1.2.3). Catalysed by 3-hydroxyacyl-CoA dehydrogenase / enoyl-CoA hydratase / 3-hydroxybutyryl-CoA epimerase / enoyl-CoA isomerase: fadB.
- cis,cis-3,6-Dodecadienoyl-CoA <=> trans,cis-Lauro-2,6-dienoyl-CoA (R04756, EC 5.3.3.8). Catalysed by 3-hydroxyacyl-CoA dehydrogenase / enoyl-CoA hydratase / 3-hydroxybutyryl-CoA epimerase / enoyl-CoA isomerase: fadB.
- Primary alcohol <=> Aldehyde. Primary alcohol + NAD+ <=> Aldehyde + NADH + H+ (R00623, EC 1.1.1.1). Catalysed by S-(hydroxymethyl)glutathione dehydrogenase / alcohol dehydrogenase: NHM04_09140.

The pathway described above: Fatty acid degradation - Gilvimarinus sp. DA14
KEGG pathway gil00071
Class: Metabolism > Lipid metabolism

Modules complete in this genome:
- beta-Oxidation, acyl-CoA synthesis (M00086)
- beta-Oxidation (M00087)
